# Citrate cycle (TCA cycle) - Azorhizobium caulinodans
KEGG pathway azc00020
Organism: Azorhizobium caulinodans (Prokaryotes > Bacteria > Alphaproteobacteria > Azorhizobium)
Projected from a reference pathway through KEGG orthologs, so not all of it need apply to this organism.
Class: Metabolism > Carbohydrate metabolism

[Citrate cycle (TCA cycle, Krebs cycle) (module M00009, complete in this genome)]
1. Acetyl-CoA + Oxaloacetate <=> Citrate. Citrate + CoA <=> Acetyl-CoA + H2O + Oxaloacetate (R00351, EC 2.3.3.1). Catalysed by citrate synthase: gltA (AZC_1710).
2. Citrate <=> Isocitrate. Citrate <=> cis-Aconitate + H2O (R01325, EC 4.2.1.3). Catalysed by aconitate hydratase: AZC_4461. Then: Isocitrate <=> cis-Aconitate + H2O (R01900, EC 4.2.1.3). Catalysed by aconitate hydratase: AZC_4461. Alternatively: Citrate <=> Isocitrate (R01324, EC 4.2.1.3). Catalysed by aconitate hydratase: AZC_4461.
3. Isocitrate => 2-Oxoglutarate. Isocitrate + NADP+ <=> Oxalosuccinate + NADPH + H+ (R01899, EC 1.1.1.42). Catalysed by isocitrate dehydrogenase: AZC_1865. Then: Oxalosuccinate <=> 2-Oxoglutarate + CO2 (R00268, EC 1.1.1.42). Catalysed by isocitrate dehydrogenase: AZC_1865. Alternatively: Isocitrate + NADP+ <=> 2-Oxoglutarate + CO2 + NADPH + H+ (R00267, EC 1.1.1.42). Catalysed by isocitrate dehydrogenase: AZC_1865.
4. 2-Oxoglutarate + Enzyme N6-(lipoyl)lysine => [Dihydrolipoyllysine-residue succinyltransferase] S-succinyldihydrolipoyllysine. 2-Oxoglutarate + Thiamin diphosphate <=> 3-Carboxy-1-hydroxypropyl-ThPP + CO2 (R00621, EC 1.2.4.2). Catalysed by 2-oxoglutarate dehydrogenase E1 component: AZC_4013. Then: 3-Carboxy-1-hydroxypropyl-ThPP + Enzyme N6-(lipoyl)lysine <=> [Dihydrolipoyllysine-residue succinyltransferase] S-succinyldihydrolipoyllysine + Thiamin diphosphate (R03316, EC 1.2.4.2). Catalysed by 2-oxoglutarate dehydrogenase E1 component: AZC_4013. Alternatively: 2-Oxoglutarate + Enzyme N6-(lipoyl)lysine <=> [Dihydrolipoyllysine-residue succinyltransferase] S-succinyldihydrolipoyllysine + CO2 (R01700, EC 1.2.4.2). Catalysed by 2-oxoglutarate dehydrogenase E1 component: AZC_4013.
5. [Dihydrolipoyllysine-residue succinyltransferase] S-succinyldihydrolipoyllysine <=> Succinyl-CoA + Enzyme N6-(dihydrolipoyl)lysine. Succinyl-CoA + Enzyme N6-(dihydrolipoyl)lysine <=> CoA + [Dihydrolipoyllysine-residue succinyltransferase] S-succinyldihydrolipoyllysine (R02570, EC 2.3.1.61). Catalysed by 2-oxoglutarate dehydrogenase E2 component (dihydrolipoamide succinyltransferase): AZC_4011.
6. Enzyme N6-(dihydrolipoyl)lysine <=> Enzyme N6-(lipoyl)lysine. Enzyme N6-(dihydrolipoyl)lysine + NAD+ <=> Enzyme N6-(lipoyl)lysine + NADH + H+ (R07618, EC 1.8.1.4). Catalysed by dihydrolipoyl dehydrogenase: AZC_4009, lpdA (AZC_1746).
7. Succinyl-CoA <=> Succinate. ATP + Succinate + CoA <=> ADP + Orthophosphate + Succinyl-CoA (R00405, EC 6.2.1.5). Catalysed by succinyl-CoA synthetase alpha subunit: AZC_4014; succinyl-CoA synthetase beta subunit: AZC_4015. Alternatively: Succinyl-CoA + Acetate <=> Acetyl-CoA + Succinate (R10343, EC 2.8.3.18). Catalysed by succinyl-CoA:acetate CoA-transferase: AZC_3728.
8. Succinate <=> Fumarate. Quinone + Succinate <=> Hydroquinone + Fumarate (R02164, EC 1.3.5.1). Catalysed by succinate dehydrogenase flavoprotein subunit: AZC_3745; succinate dehydrogenase iron-sulfur subunit: AZC_3746; succinate dehydrogenase cytochrome b subunit: AZC_3743; succinate dehydrogenase membrane anchor subunit: AZC_3744.
9. Fumarate <=> (S)-Malate. (S)-Malate <=> Fumarate + H2O (R01082, EC 4.2.1.2). Catalysed by fumarate hydratase, class II: AZC_1901, AZC_2566.
10. (S)-Malate => Oxaloacetate. (S)-Malate + NAD+ <=> Oxaloacetate + NADH + H+ (R00342, EC 1.1.1.37). Catalysed by malate dehydrogenase: AZC_4016, AZC_4186. Alternatively: (S)-Malate + Quinone <=> Oxaloacetate + Hydroquinone (R00361, EC 1.1.5.4). Catalysed by malate dehydrogenase (quinone): AZC_1899.

[Pyruvate oxidation, pyruvate => acetyl-CoA (module M00307, complete in this genome)]
1. Pyruvate + Thiamin diphosphate => 2-(alpha-Hydroxyethyl)thiamine diphosphate. Pyruvate + Thiamin diphosphate <=> 2-(alpha-Hydroxyethyl)thiamine diphosphate + CO2 (R00014, EC 1.2.4.1). Catalysed by pyruvate dehydrogenase E1 component subunit alpha: pdhA (AZC_1741); pyruvate dehydrogenase E1 component subunit beta: pdhB (AZC_1743); pyruvate dehydrogenase E1 component: AZC_0327.
2. 2-(alpha-Hydroxyethyl)thiamine diphosphate + Enzyme N6-(lipoyl)lysine <=> [Dihydrolipoyllysine-residue acetyltransferase] S-acetyldihydrolipoyllysine + Thiamin diphosphate (R03270, EC 1.2.4.1). Catalysed by pyruvate dehydrogenase E1 component subunit alpha: pdhA; pyruvate dehydrogenase E1 component subunit beta: pdhB; pyruvate dehydrogenase E1 component: AZC_0327.
3. [Dihydrolipoyllysine-residue acetyltransferase] S-acetyldihydrolipoyllysine <=> Acetyl-CoA + Enzyme N6-(dihydrolipoyl)lysine. Acetyl-CoA + Enzyme N6-(dihydrolipoyl)lysine <=> CoA + [Dihydrolipoyllysine-residue acetyltransferase] S-acetyldihydrolipoyllysine (R02569, EC 2.3.1.12). Catalysed by pyruvate dehydrogenase E2 component (dihydrolipoyllysine-residue acetyltransferase): pdhC (AZC_1744), AZC_1907.
* Alternative to steps 1-3: Pyruvate => Acetyl-CoA. Pyruvate + CoA + NAD+ <=> Acetyl-CoA + CO2 + NADH + H+ (R00209, EC 1.2.1.104). Catalysed by pyruvate dehydrogenase E1 component subunit alpha: pdhA; pyruvate dehydrogenase E1 component subunit beta: pdhB; pyruvate dehydrogenase E1 component: AZC_0327; dihydrolipoyl dehydrogenase: AZC_4009, lpdA; pyruvate dehydrogenase E2 component (dihydrolipoyllysine-residue acetyltransferase): pdhC, AZC_1907.
4. Enzyme N6-(dihydrolipoyl)lysine <=> Enzyme N6-(lipoyl)lysine. Reaction R07618 (AZC_4009, lpdA), as in step 6 of module M00009.

[Further reactions]
* Oxaloacetate => Phosphoenolpyruvate. ATP + Oxaloacetate <=> ADP + Phosphoenolpyruvate + CO2 (R00341, EC 4.1.1.49). Catalysed by phosphoenolpyruvate carboxykinase (ATP): AZC_4063.

[Modules complete in this genome]
* Citrate cycle, first carbon oxidation, oxaloacetate => 2-oxoglutarate (M00010)
* Citrate cycle, second carbon oxidation, 2-oxoglutarate => oxaloacetate (M00011)
* Gluconeogenesis, oxaloacetate => fructose-6P (M00003)
* Citrate cycle (TCA cycle, Krebs cycle) (M00009)
* Pyruvate oxidation, pyruvate => acetyl-CoA (M00307)
